Pathway: Citrate cycle (TCA cycle) - Lates calcarifer (barramundi perch)
KEGG pathway lcf00020
Organism: Lates calcarifer (barramundi perch) (Eukaryotes > Animals > Fishes > other Teleostei)
The steps and any description are KEGG's general ones. This genome's genes are matched to them by orthology.
Class: Metabolism > Carbohydrate metabolism

The citrate cycle (TCA cycle, Krebs cycle) is an important aerobic pathway for the final steps of the oxidation of carbohydrates and fatty acids. The cycle starts with acetyl-CoA, the activated form of acetate, derived from glycolysis and pyruvate oxidation for carbohydrates and from beta oxidation of fatty acids. The two-carbon acetyl group in acetyl-CoA is transferred to the four-carbon compound of oxaloacetate to form the six-carbon compound of citrate. In a series of reactions two carbons in citrate are oxidized to CO2 and the reaction pathway supplies NADH for use in the oxidative phosphorylation and other metabolic processes. The pathway also supplies important precursor metabolites including 2-oxoglutarate. At the end of the cycle the remaining four-carbon part is transformed back to oxaloacetate. According to the genome sequence data, many organisms seem to lack genes for the full cycle, but contain genes for specific segments.

Citrate cycle (TCA cycle, Krebs cycle) (module M00009, complete in this genome):
Step 1: Acetyl-CoA + Oxaloacetate <=> Citrate. Citrate + CoA <=> Acetyl-CoA + H2O + Oxaloacetate (R00351, EC 2.3.3.1). Catalysed by citrate synthase: cs (108884943).
Step 2: Citrate <=> Isocitrate. Citrate <=> cis-Aconitate + H2O (R01325, EC 4.2.1.3). Catalysed by aconitate hydratase: 108877638, aco2 (108889115), aco1 (108895183). Then: Isocitrate <=> cis-Aconitate + H2O (R01900, EC 4.2.1.3). Catalysed by aconitate hydratase: 108877638, aco2, aco1. Alternatively: Citrate <=> Isocitrate (R01324, EC 4.2.1.3). Catalysed by aconitate hydratase: 108877638, aco2, aco1.
Step 3: Isocitrate => 2-Oxoglutarate. Isocitrate + NADP+ <=> Oxalosuccinate + NADPH + H+ (R01899, EC 1.1.1.42). Catalysed by isocitrate dehydrogenase: idh2 (108875325), 108876947, idh1 (108902499). Then: Oxalosuccinate <=> 2-Oxoglutarate + CO2 (R00268, EC 1.1.1.42). Catalysed by isocitrate dehydrogenase: idh2, 108876947, idh1. Alternatively: Isocitrate + NADP+ <=> 2-Oxoglutarate + CO2 + NADPH + H+ (R00267, EC 1.1.1.42). Catalysed by isocitrate dehydrogenase: idh2, 108876947, idh1. Alternatively: Isocitrate + NAD+ <=> 2-Oxoglutarate + CO2 + NADH + H+ (R00709, EC 1.1.1.41). Catalysed by isocitrate dehydrogenase (NAD+): 108875479, idh3g (108876450), idh3a (108886101), 108894217, idh3b (108899688).
Step 4: 2-Oxoglutarate + Enzyme N6-(lipoyl)lysine => [Dihydrolipoyllysine-residue succinyltransferase] S-succinyldihydrolipoyllysine. 2-Oxoglutarate + Thiamin diphosphate <=> 3-Carboxy-1-hydroxypropyl-ThPP + CO2 (R00621, EC 1.2.4.2). Catalysed by 2-oxoglutarate dehydrogenase E1 component: ogdha (108875402), ogdhl (108880383), ogdhb (108895385). Then: 3-Carboxy-1-hydroxypropyl-ThPP + Enzyme N6-(lipoyl)lysine <=> [Dihydrolipoyllysine-residue succinyltransferase] S-succinyldihydrolipoyllysine + Thiamin diphosphate (R03316, EC 1.2.4.2). Catalysed by 2-oxoglutarate dehydrogenase E1 component: ogdha, ogdhl, ogdhb. Alternatively: 2-Oxoglutarate + Enzyme N6-(lipoyl)lysine <=> [Dihydrolipoyllysine-residue succinyltransferase] S-succinyldihydrolipoyllysine + CO2 (R01700, EC 1.2.4.2). Catalysed by 2-oxoglutarate dehydrogenase E1 component: ogdha, ogdhl, ogdhb.
Step 5: [Dihydrolipoyllysine-residue succinyltransferase] S-succinyldihydrolipoyllysine <=> Succinyl-CoA + Enzyme N6-(dihydrolipoyl)lysine. Succinyl-CoA + Enzyme N6-(dihydrolipoyl)lysine <=> CoA + [Dihydrolipoyllysine-residue succinyltransferase] S-succinyldihydrolipoyllysine (R02570, EC 2.3.1.61). Catalysed by 2-oxoglutarate dehydrogenase E2 component (dihydrolipoamide succinyltransferase): dlst (108892499), 108895607.
Step 6: Enzyme N6-(dihydrolipoyl)lysine <=> Enzyme N6-(lipoyl)lysine. Enzyme N6-(dihydrolipoyl)lysine + NAD+ <=> Enzyme N6-(lipoyl)lysine + NADH + H+ (R07618, EC 1.8.1.4). Catalysed by dihydrolipoyl dehydrogenase: dldh (108902871).
Step 7: Succinyl-CoA <=> Succinate. GTP + Succinate + CoA <=> GDP + Orthophosphate + Succinyl-CoA (R00432, EC 6.2.1.4). Catalysed by succinyl-CoA synthetase alpha subunit: suclg1 (108896620); succinyl-CoA synthetase beta subunit: suclg2 (108885656), sucla2 (108896327). Alternatively: ITP + Succinate + CoA <=> IDP + Orthophosphate + Succinyl-CoA (R00727, EC 6.2.1.4). Catalysed by succinyl-CoA synthetase alpha subunit: suclg1; succinyl-CoA synthetase beta subunit: suclg2, sucla2.
Step 8: Succinate <=> Fumarate. Quinone + Succinate <=> Hydroquinone + Fumarate (R02164, EC 1.3.5.1). Catalysed by succinate dehydrogenase (ubiquinone) flavoprotein subunit: sdha (108888123); succinate dehydrogenase (ubiquinone) iron-sulfur subunit: 108882609, sdhb (108886498); succinate dehydrogenase (ubiquinone) cytochrome b560 subunit: sdhc (108884322); succinate dehydrogenase (ubiquinone) membrane anchor subunit: sdhdb (108900022).
Step 9: Fumarate <=> (S)-Malate. (S)-Malate <=> Fumarate + H2O (R01082, EC 4.2.1.2). Catalysed by fumarate hydratase, class II: fh (108881402).
Step 10: (S)-Malate <=> Oxaloacetate. (S)-Malate + NAD+ <=> Oxaloacetate + NADH + H+ (R00342, EC 1.1.1.37). Catalysed by malate dehydrogenase: mdh1ab (108873238), 108882538; malate dehydrogenase: mdh2 (108888566).

Pyruvate oxidation, pyruvate => acetyl-CoA (module M00307, complete in this genome):
Step 1: Pyruvate + Thiamin diphosphate => 2-(alpha-Hydroxyethyl)thiamine diphosphate. Pyruvate + Thiamin diphosphate <=> 2-(alpha-Hydroxyethyl)thiamine diphosphate + CO2 (R00014, EC 1.2.4.1). Catalysed by pyruvate dehydrogenase E1 component subunit alpha: pdha1b (108885024), pdha1a (108893319); pyruvate dehydrogenase E1 component subunit beta: pdhb (108874779).
Step 2: 2-(alpha-Hydroxyethyl)thiamine diphosphate + Enzyme N6-(lipoyl)lysine <=> [Dihydrolipoyllysine-residue acetyltransferase] S-acetyldihydrolipoyllysine + Thiamin diphosphate (R03270, EC 1.2.4.1). Catalysed by pyruvate dehydrogenase E1 component subunit alpha: pdha1b, pdha1a; pyruvate dehydrogenase E1 component subunit beta: pdhb.
Step 3: [Dihydrolipoyllysine-residue acetyltransferase] S-acetyldihydrolipoyllysine <=> Acetyl-CoA + Enzyme N6-(dihydrolipoyl)lysine. Acetyl-CoA + Enzyme N6-(dihydrolipoyl)lysine <=> CoA + [Dihydrolipoyllysine-residue acetyltransferase] S-acetyldihydrolipoyllysine (R02569, EC 2.3.1.12). Catalysed by pyruvate dehydrogenase E2 component (dihydrolipoyllysine-residue acetyltransferase): dlat (108893840).
* Alternative to steps 1-3: Pyruvate => Acetyl-CoA. Pyruvate + CoA + NAD+ <=> Acetyl-CoA + CO2 + NADH + H+ (R00209, EC 1.2.1.104). Catalysed by pyruvate dehydrogenase E1 component subunit alpha: pdha1b, pdha1a; pyruvate dehydrogenase E1 component subunit beta: pdhb; dihydrolipoyl dehydrogenase: dldh; pyruvate dehydrogenase E2 component (dihydrolipoyllysine-residue acetyltransferase): dlat.
Step 4: Enzyme N6-(dihydrolipoyl)lysine <=> Enzyme N6-(lipoyl)lysine. Reaction R07618 (dldh), as in step 6 of module M00009.

Further reactions:
* Acetyl-CoA + Oxaloacetate <=> Citrate. ATP + Citrate + CoA <=> ADP + Orthophosphate + Acetyl-CoA + Oxaloacetate (R00352, EC 2.3.3.8). Catalysed by ATP citrate (pro-S)-lyase: aclya (108901343), aclyb (108901721).
* Oxaloacetate => Phosphoenolpyruvate. GTP + Oxaloacetate <=> GDP + Phosphoenolpyruvate + CO2 (R00431, EC 4.1.1.32). Catalysed by phosphoenolpyruvate carboxykinase (GTP): pck1 (108884388), 108889731, pck2 (108898233).
* Oxaloacetate => Phosphoenolpyruvate. ITP + Oxaloacetate <=> IDP + Phosphoenolpyruvate + CO2 (R00726, EC 4.1.1.32). Catalysed by phosphoenolpyruvate carboxykinase (GTP): pck1, 108889731, pck2.
* Pyruvate => Oxaloacetate. ATP + Pyruvate + HCO3- <=> ADP + Orthophosphate + Oxaloacetate (R00344, EC 6.4.1.1). Catalysed by pyruvate carboxylase: 108893161.

Modules complete in this genome:
* Citrate cycle, first carbon oxidation, oxaloacetate => 2-oxoglutarate (M00010)
* Citrate cycle, second carbon oxidation, 2-oxoglutarate => oxaloacetate (M00011)
* Gluconeogenesis, oxaloacetate => fructose-6P (M00003)
* Citrate cycle (TCA cycle, Krebs cycle) (M00009)
* Pyruvate oxidation, pyruvate => acetyl-CoA (M00307)
